Organism: Zoysia japonica ssp. nagirizaki
Source: MapMan bin assignment (PLAZA 5.0)

Genes assigned to this bin (2):
- Zjn_sc00040.1.g02750.1.sm.mkhc
- Zjn_sc00127.1.g00730.1.am.mkhc

MapMan bin: Cytoskeleton organisation > microfilament network > actin organisation > regulator protein (SCAB)
Identifier: 20.2.3.1
Parent bin: Cytoskeleton organisation > microfilament network > actin organisation
